Protein translocation > nucleus > nucleocytoplasmic transport > nuclear pore complex (NPC) > outer ring > scaffold nucleoporin (ELYS)
Lotus japonicus, MapMan bin assignment (PLAZA 5.0)

Identifier: 23.5.1.1.1.10
Parent bin: Protein translocation > nucleus > nucleocytoplasmic transport > nuclear pore complex (NPC) > outer ring

Genes assigned to this bin (1):
- Lj2g0006235
